Organism: Falsibacillus albus. Proteins placed by automatic annotation (unreviewed entries).

Sub-pathway: L-threonine from L-aspartate
Step 1 of 5: aspartate kinase (EC 2.7.2.4). Genes: dapG (D9X91_08680, A0A3L7K155), D9X91_01055 (A0A3L7K5K5)
  L-aspartate + ATP = 4-phospho-L-aspartate + ADP [RHEA:23776]
Step 2 of 5: aspartate-semialdehyde dehydrogenase (EC 1.2.1.11). Genes: asd (D9X91_08685, A0A3L7K4R3)
  L-aspartate 4-semialdehyde + phosphate + NADP(+) = 4-phospho-L-aspartate + NADPH + H(+) [RHEA:24284]
Step 3 of 5: homoserine dehydrogenase (EC 1.1.1.3). Genes: D9X91_21065 (A0A3L7JNE7), D9X91_15540 (A0A3L7JTJ8)
  L-homoserine + NADP(+) = L-aspartate 4-semialdehyde + NADPH + H(+) [RHEA:15761]
Step 4 of 5: homoserine kinase (EC 2.7.1.39). Genes: thrB (D9X91_15550, A0A3L7JT73)
  L-homoserine + ATP = O-phospho-L-homoserine + ADP + H(+) [RHEA:13985]
Step 5 of 5: threonine synthase (EC 4.2.3.1). Genes: D9X91_15545 (A0A3L7JT55)
  O-phospho-L-homoserine + H2O = L-threonine + phosphate [RHEA:10840]

Pathway: L-threonine biosynthesis (amino-acid biosynthesis) in Falsibacillus albus.
